tRNA modification in Mesorhizobium japonicum MAFF 303099

Genome GCF_000009625.1 (Alphaproteobacteria); 39 of 67 orthologous groups present.

- DusA, tRNA-dihydrouridine synthase (COG0042; EC 1.3.1.91): MAFF_RS02615 (WP_044547560.1, 342 aa), MAFF_RS03370 (WP_010909483.1, 332 aa)
  (1) 5,6-dihydrouridine(20) in tRNA + NADP(+) = uridine(20) in tRNA + NADPH + H(+). (2) 5,6-dihydrouridine(20) in tRNA + NAD(+) = uridine(20) in tRNA + NADH + H(+)
- MiaA, tRNA A37 N6-isopentenylltransferase MiaA (COG0324; EC 2.5.1.75): MAFF_RS06930 (WP_010910173.1, 321 aa)
  adenosine(37) in tRNA + dimethylallyl diphosphate = N(6)-dimethylallyladenosine(37) in tRNA + diphosphate
- MiaB, tRNA A37 methylthiotransferase MiaB (COG0621; EC 2.8.4.3): MAFF_RS03100 (WP_010909430.1, 437 aa), MAFF_RS17875 (WP_010912347.1, 446 aa), MAFF_RS22690 (WP_044548867.1, 469 aa)
  N(6)-dimethylallyladenosine(37) in tRNA + (sulfur carrier)-SH + AH2 + 2 S-adenosyl-L-methionine = 2-methylsulfanyl-N(6)-dimethylallyladenosine(37) in tRNA + (sulfur carrier)-H + 5'-deoxyadenosine + L-methionine + A + S-adenosyl-L-homocysteine + 2 H(+)
- TsaB, tRNA A37 threonylcarbamoyladenosine modification protein TsaB (COG1214): MAFF_RS22675 (WP_010913304.1, 225 aa)
- TsaC, tRNA A37 threonylcarbamoyladenosine synthetase subunit TsaC/SUA5/YrdC (COG0009; EC 2.7.7.87): MAFF_RS30335 (WP_044551520.1, 324 aa)
  L-threonine + hydrogencarbonate + ATP = L-threonylcarbamoyladenylate + diphosphate + H2O
- TsaD, tRNA A37 threonylcarbamoyltransferase TsaD (COG0533; EC 2.3.1.234): MAFF_RS17525 (WP_010912274.1, 362 aa)
  L-threonylcarbamoyladenylate + adenosine(37) in tRNA = N(6)-L-threonylcarbamoyladenosine(37) in tRNA + AMP + H(+)
- TsaE, tRNA A37 threonylcarbamoyladenosine biosynthesis protein TsaE (COG0802): MAFF_RS20845 (WP_010912935.1, 503 aa)
- TrmB, tRNA G46 N7-methylase TrmB (COG0220; EC 2.1.1.33): MAFF_RS22740 (WP_044551168.1, 233 aa)
  guanosine(46) in tRNA + S-adenosyl-L-methionine = N(7)-methylguanosine(46) in tRNA + S-adenosyl-L-homocysteine
- TrmD, tRNA G37 N-methylase TrmD (COG0336; EC 2.1.1.228): MAFF_RS17755 (WP_010912321.1, 232 aa)
  guanosine(37) in tRNA + S-adenosyl-L-methionine = N(1)-methylguanosine(37) in tRNA + S-adenosyl-L-homocysteine + H(+)
- MnmA, tRNA U34 2-thiouridine synthase MnmA/TrmU, contains the PP-loop ATPase domain (COG0482; EC 2.8.1.13): MAFF_RS12130 (WP_044548285.1, 396 aa)
  S-sulfanyl-L-cysteinyl-[protein] + uridine(34) in tRNA + AH2 + ATP = 2-thiouridine(34) in tRNA + L-cysteinyl-[protein] + A + AMP + diphosphate + H(+)
- MnmE, tRNA U34 5-carboxymethylaminomethyl modifying GTPase MnmE/TrmE (COG0486): MAFF_RS18505 (WP_010912472.1, 443 aa)
- MnmG, tRNA U34 5-carboxymethylaminomethyl modifying enzyme MnmG/GidA (COG0445): MAFF_RS18500 (WP_010912471.1, 623 aa)
- PcnB, tRNA nucleotidyltransferase/poly(A) polymerase (COG0617; EC 2.7.7.72): MAFF_RS11785 (WP_010911136.1, 420 aa)
  a tRNA precursor + 2 CTP + ATP = a tRNA with a 3' CCA end + 3 diphosphate
- QueA, S-adenosylmethionine:tRNA-ribosyltransferase-isomerase (queuine synthetase) (COG0809; EC 2.4.99.17): MAFF_RS04060 (WP_010909613.1, 361 aa)
  7-aminomethyl-7-carbaguanosine(34) in tRNA + S-adenosyl-L-methionine = epoxyqueuosine(34) in tRNA + adenine + L-methionine + 2 H(+)
- QueC, 7-cyano-7-deazaguanine synthase (queuosine biosynthesis) (COG0603; EC 6.3.4.20): MAFF_RS23760 (WP_010913518.1, 232 aa), MAFF_RS24330 (WP_010913630.1, 245 aa), MAFF_RS26235 (WP_010914039.1, 198 aa)
  7-carboxy-7-carbaguanine + NH4(+) + 2 ATP = 7-cyano-7-carbaguanine + 2 AMP + 2 diphosphate + 2 H(+)
- QueD, 6-pyruvoyl-tetrahydropterin synthase (COG0720; EC 4.1.2.50): MAFF_RS23755 (WP_044548957.1, 118 aa), MAFF_RS24335 (WP_010913631.1, 117 aa)
  7,8-dihydroneopterin 3'-triphosphate + H2O = 6-carboxy-5,6,7,8-tetrahydropterin + triphosphate + acetaldehyde + 2 H(+)
- QueE, 7-carboxy-7-deazaguanine synthase NrdG/QueE (COG0602; EC:4.3.99.3): MAFF_RS23750 (WP_010913516.1, 245 aa), MAFF_RS24340 (WP_010913632.1, 211 aa)
  6-carboxy-5,6,7,8-tetrahydropterin + H(+) = 7-carboxy-7-carbaguanine + NH4(+)
- QueFC, NADPH-dependent 7-cyano-7-deazaguanine reductase QueF, C-terminal domain (COG0780; EC 1.7.1.13): MAFF_RS33690 (WP_010915503.1, 153 aa)
  7-aminomethyl-7-carbaguanine + 2 NADP(+) = 7-cyano-7-carbaguanine + 2 NADPH + 3 H(+)
- QueG, Epoxyqueuosine reductase QueG (queuosine biosynthesis) (COG1600; EC 1.17.99.6): MAFF_RS19070 (WP_010912587.1, 384 aa)
  epoxyqueuosine(34) in tRNA + AH2 = queuosine(34) in tRNA + A + H2O
- SpoU, tRNA G18 (ribose-2'-O)-methylase SpoU (COG0566; EC 2.1.1.34): MAFF_RS02070 (WP_044547503.1, 282 aa), MAFF_RS12080 (WP_010911194.1, 265 aa), MAFF_RS13630 (WP_032931675.1, 285 aa)
  guanosine(18) in tRNA + S-adenosyl-L-methionine = 2'-O-methylguanosine(18) in tRNA + S-adenosyl-L-homocysteine + H(+)
- TadA, tRNA(Arg) A34 adenosine deaminase TadA (COG0590; EC 3.5.4.33): MAFF_RS10995 (WP_010910978.1, 156 aa), MAFF_RS21005 (WP_010912969.1, 197 aa), MAFF_RS33540 (WP_010915474.1, 149 aa)
  adenosine(34) in tRNA + H2O + H(+) = inosine(34) in tRNA + NH4(+)
- RluF, tRNA(Tyr)-35 pseudouridylate synthase RluF (COG1187): MAFF_RS09705 (WP_010910723.1, 250 aa), MAFF_RS33545 (WP_044551679.1, 703 aa)
- Tgt, Queuine/archaeosine tRNA-ribosyltransferase (COG0343; EC 2.4.2.29): MAFF_RS04050 (WP_010909611.1, 376 aa)
  7-aminomethyl-7-carbaguanine + guanosine(34) in tRNA = 7-aminomethyl-7-carbaguanosine(34) in tRNA + guanine
- TilS, tRNA(Ile)-lysidine synthase TilS/MesJ or tRNA-C32 2-thiocytidine synthase TtcA (COG0037; EC 6.3.4.19;EC 2.8.1.-): MAFF_RS01275 (WP_032930041.1, 295 aa), MAFF_RS16295 (WP_010912023.1, 454 aa)
  cytidine(34) in tRNA(Ile2) + L-lysine + ATP = lysidine(34) in tRNA(Ile2) + AMP + diphosphate + H(+)
- Trm4, tRNA-C34 or C48 C5-methylase Trm4/Trm9 (COG0144; EC:2.1.1.229;EC 2.1.1.-): MAFF_RS17070 (WP_010912181.1, 462 aa), MAFF_RS28325 (WP_010914442.1, 429 aa)
  5-(carboxymethyl)uridine(34) in tRNA + S-adenosyl-L-methionine = 5-(2-methoxy-2-oxoethyl)uridine(34) in tRNA + S-adenosyl-L-homocysteine
- Trm7, tRNA-C32/G34 (ribose-2'-O)-methylase Trm7 (COG0293; EC 2.1.1.205): MAFF_RS33925 (WP_010915549.1, 265 aa)
  cytidine(32)/guanosine(34) in tRNA + 2 S-adenosyl-L-methionine = 2'-O-methylcytidine(32)/2'-O-methylguanosine(34) in tRNA + 2 S-adenosyl-L-homocysteine + 2 H(+)
- TrmA, tRNA/tmRNA/rRNA uracil-C5-methylase, TrmA/RlmC/RlmD family (COG2265; EC 2.1.1.35;EC 2.1.1.189;EC 2.1.1.190): MAFF_RS30490 (WP_010914881.1, 412 aa)
  uridine(54) in tRNA + S-adenosyl-L-methionine = 5-methyluridine(54) in tRNA + S-adenosyl-L-homocysteine + H(+); uridine(747) in 23S rRNA + S-adenosyl-L-methionine = 5-methyluridine(747) in 23S rRNA + S-adenosyl-L-homocysteine + H(+); uridine(1939) in 23S rRNA + S-adenosyl-L-methionine = 5-methyluridine(1939) in 23S rRNA + S-adenosyl-L-homocysteine + H(+)
- TrmFO, Folate-dependent tRNA-U54 methylase TrmFO/GidA (COG1206; EC 2.1.1.74): MAFF_RS05415 (WP_010909876.1, 472 aa)
  (1) uridine(54) in tRNA + (6R)-5,10-methylene-5,6,7,8-tetrahydrofolate + NADH + H(+) = 5-methyluridine(54) in tRNA + (6S)-5,6,7,8-tetrahydrofolate + NAD(+). (2) uridine(54) in tRNA + (6R)-5,10-methylene-5,6,7,8-tetrahydrofolate + NADPH + H(+) = 5-methyluridine(54) in tRNA + (6S)-5,6,7,8-tetrahydrofolate + NADP(+)
- TrmJ, tRNA-C32,U32 (ribose-2'-O)-methylase TrmJ or a related methyltransferase (COG0565; EC 2.1.1.200): MAFF_RS01245 (WP_010909081.1, 303 aa)
  (1) cytidine(32) in tRNA + S-adenosyl-L-methionine = 2'-O-methylcytidine(32) in tRNA + S-adenosyl-L-homocysteine + H(+). (2) uridine(32) in tRNA + S-adenosyl-L-methionine = 2'-O-methyluridine(32) in tRNA + S-adenosyl-L-homocysteine + H(+)
- Dcm, tRNA-C38 C5-methylase DNMT2/TRDMT1 (COG0270; EC 2.1.1.204): MAFF_RS34605 (WP_044550298.1, 651 aa)
  cytidine(38) in tRNA + S-adenosyl-L-methionine = 5-methylcytidine(38) in tRNA + S-adenosyl-L-homocysteine + H(+)
- CmoB, tRNA-U34 carboxymethyltransferase CmoB (COG0500; EC 2.5.1.-): MAFF_RS03415 (WP_048894772.1, 229 aa), MAFF_RS10155 (WP_010910812.1, 344 aa), MAFF_RS12685 (WP_010911313.1, 328 aa)
- CmoM, tRNA-U34 5-carboxymethoxyuridine methylase CmoM (COG2227; EC:2.1.1.-): MAFF_RS01575 (WP_010909151.1, 201 aa), MAFF_RS14560 (WP_010911675.1, 249 aa), MAFF_RS25205 (WP_010913819.1, 201 aa), MAFF_RS29955 (WP_010914775.1, 664 aa), MAFF_RS33050 (WP_010915377.1, 209 aa)
- TapT, tRNA-U47 aminocarboxypropyltransferase TapT (COG1187; EC:2.5.1.25): MAFF_RS09705 (WP_010910723.1, 250 aa), MAFF_RS33545 (WP_044551679.1, 703 aa)
  a uridine in tRNA + S-adenosyl-L-methionine = a 3-[(3S)-3-amino-3-carboxypropyl]uridine in tRNA + S-methyl-5'-thioadenosine + H(+)
- TrmL, tRNA(Leu) C34 or U34 (ribose-2'-O)-methylase TrmL, contains SPOUT domain (COG0219; EC 2.1.1.207): MAFF_RS11750 (WP_010911129.1, 152 aa)
  (1) cytidine(34) in tRNA + S-adenosyl-L-methionine = 2'-O-methylcytidine(34) in tRNA + S-adenosyl-L-homocysteine + H(+). (2) 5-carboxymethylaminomethyluridine(34) in tRNA(Leu) + S-adenosyl-L-methionine = 5-carboxymethylaminomethyl-2'-O-methyluridine(34) in tRNA(Leu) + S-adenosyl-L-homocysteine + H(+)
- TrmN6, tRNA1(Val) A37 N6-methylase TrmN6 (COG4123; EC 2.1.1.223): MAFF_RS05910 (WP_044550566.1, 277 aa), MAFF_RS30270 (WP_044549722.1, 271 aa)
  adenosine(37) in tRNA1(Val) + S-adenosyl-L-methionine = N(6)-methyladenosine(37) in tRNA1(Val) + S-adenosyl-L-homocysteine + H(+)
- TrmO, tRNA (Thr-GGU) A37 N6-methylase (COG1720; EC 2.1.1.-): MAFF_RS07475 (WP_032930838.1, 174 aa)
- TrmR, tRNA 5-hydroxyU34 O-methylase TrmR/YrrM (COG4122; EC 2.1.1.-): MAFF_RS02170 (WP_010909268.1, 221 aa), MAFF_RS05390 (WP_010909871.1, 233 aa), MAFF_RS10770 (WP_244420772.1, 244 aa), MAFF_RS23290 (WP_010913428.1, 218 aa), MAFF_RS30785 (WP_106406537.1, 232 aa)
- TruA, tRNA-U38,U39,U40 pseudouridine synthase TruA (COG0101; EC 5.4.99.12): MAFF_RS19955 (WP_010912757.1, 248 aa)
  uridine(38/39/40) in tRNA = pseudouridine(38/39/40) in tRNA
- TruB, tRNA-U55 pseudouridine synthase TruB (COG0130; EC 5.4.99.25): MAFF_RS22770 (WP_010913324.1, 325 aa)
  uridine(55) in tRNA = pseudouridine(55) in tRNA
Not found in this genome: MiaE (COG4445), TcdA (COG1179), Bud32 (COG3642), Pcc1 (COG2892), Trm11 (COG1041), MnmC (COG4121), CCA1 (COG1746), Cgi121 (COG1617), Gcd14 (COG2519), Pus10 (COG1258), SEN2 (COG1676), SelU (COG2603), Tan1 (COG1818), Thg1 (COG4021), TiaS (COG1571), TmcA (COG1444), TmcAL (COG1323), Trl1 (COG5324), Trm5 (COG2520), TrmK (COG2384), TrmY (COG1901), Trm1 (COG1867), Trm10 (COG2419), Trm14 (COG0116), TruD (COG0585), Tyw1 (COG0731), Tyw3 (COG1590),  (COG2117)
